# Cationic antimicrobial peptide (CAMP) resistance - Fictibacillus arsenicus
KEGG pathway far01503
Organism: Fictibacillus arsenicus (Prokaryotes > Bacteria > Bacilli > Fictibacillus)
Genes are placed on KEGG's reference pathway by orthology. The organism may not use every step.
Class: Human Diseases > Drug resistance: antimicrobial

Cationic antimicrobial peptides (CAMPs) play an important role in host defense against microbial infection and are key components of the innate immune response. These are found among all classes of life ranging from prokaryotes to humans. In addition to the natural peptides, thousands of synthetic variants have been produced. CAMPs weaken the integrity of the bacterial inner and outer membranes and subsequently kill bacterial cells. On the other hand, bacteria have developed a number of mechanisms against CAMPs. These resistance mechanisms include decreased affinity to CAMPs by substitution of anionic cell surface constituents with cationic molecules; biosynthesis and crosslinking of cell envelope components; external trapping mechanisms that bind or neutralize the CAMPs by direct secretion of proteins, or the release of CAMPs binding molecules from the host cell surface; membrane efflux pumps; and production of peptidases.

Genes:
* ABE41_000805: N-acetylmuramoyl-L-alanine amidase CwlD [K01448; EC 3.5.1.28]
* ABE41_007825: hypothetical protein [K01448; EC 3.5.1.28]
* ABE41_012305: sporulation protein [K01448; EC 3.5.1.28]
* ABE41_017345: hypothetical protein [K01448; EC 3.5.1.28]
* ABE41_001080: hypothetical protein [K19236]
* ABE41_012405: L,D-transpeptidase [K19236]
